A KEGG organism pathway
Organism: Maritalea myrionectae (Prokaryotes > Bacteria > Alphaproteobacteria > Maritalea)
Derived from the reference map by orthology, which does not show that the pathway is active here.

[Reaction sequence 1]
1. L-Aspartate => Iminoaspartate. L-Aspartate + Oxygen <=> Iminoaspartate + Hydrogen peroxide (R00481, EC 1.4.3.16). Catalysed by L-aspartate oxidase: MXMO3_00686.
2. Iminoaspartate => Quinolinate. Quinolinate + 2 H2O + Orthophosphate <=> Iminoaspartate + Glycerone phosphate (R04292, EC 2.5.1.72). Catalysed by quinolinate synthase: MXMO3_00691.
3. Quinolinate => Nicotinate D-ribonucleotide. Nicotinate D-ribonucleotide + Diphosphate + CO2 <=> Quinolinate + 5-Phospho-alpha-D-ribose 1-diphosphate (R03348, EC 2.4.2.19). Catalysed by nicotinate-nucleotide pyrophosphorylase (carboxylating): MXMO3_02510.
4. Nicotinate D-ribonucleotide <=> Deamino-NAD+. ATP + Nicotinate D-ribonucleotide <=> Diphosphate + Deamino-NAD+ (R03005, EC 2.7.7.18). Catalysed by nicotinate-nucleotide adenylyltransferase: MXMO3_03056.
5. Deamino-NAD+ => NAD+. ATP + Deamino-NAD+ + Ammonia <=> AMP + Diphosphate + NAD+ (R00189, EC 6.3.1.5). Catalysed by NAD+ synthase: MXMO3_02526.

[Further reactions]
- Maleic acid <=> Fumarate (R01087, EC 5.2.1.1). Catalysed by maleate isomerase: MXMO3_02237.
- Succinate semialdehyde => Succinate. Succinate semialdehyde + NAD+ + H2O <=> Succinate + NADH + H+ (R00713, EC 1.2.1.16). Catalysed by succinate-semialdehyde dehydrogenase / glutarate-semialdehyde dehydrogenase: MXMO3_02903, MXMO3_00976.
- Succinate semialdehyde => Succinate. Succinate semialdehyde + NADP+ + H2O <=> Succinate + NADPH + H+ (R00714, EC 1.2.1.16, 1.2.1.79). Catalysed by succinate-semialdehyde dehydrogenase / glutarate-semialdehyde dehydrogenase: MXMO3_02903, MXMO3_00976.
- Nicotinate D-ribonucleotide => Nicotinate D-ribonucleoside. Nicotinate D-ribonucleotide + H2O <=> Nicotinate D-ribonucleoside + Orthophosphate (R03346, EC 3.1.3.5). Catalysed by 5'/3'-nucleotidase: MXMO3_02187; 5'-nucleotidase / UDP-sugar diphosphatase: MXMO3_00703.
- Nicotinate D-ribonucleoside <=> Nicotinate. Nicotinate D-ribonucleoside + Orthophosphate <=> Nicotinate + alpha-D-Ribose 1-phosphate + H+ (R02295, EC 2.4.2.1). Catalysed by purine-nucleoside phosphorylase: MXMO3_03123; purine-nucleoside phosphorylase: MXMO3_00433.
- Deamino-NAD+ => Nicotinate D-ribonucleotide. Deamino-NAD+ + H2O <=> AMP + Nicotinate D-ribonucleotide (R03004, EC 3.6.1.9). Catalysed by nucleoside triphosphate diphosphatase: MXMO3_02113.
- NAD+ => Nicotinamide D-ribonucleotide. NAD+ + H2O <=> AMP + Nicotinamide D-ribonucleotide (R00103, EC 3.6.1.9). Catalysed by nucleoside triphosphate diphosphatase: MXMO3_02113.
- Nicotinamide D-ribonucleotide <=> NAD+. ATP + Nicotinamide D-ribonucleotide <=> Diphosphate + NAD+ (R00137, EC 2.7.7.18). Catalysed by nicotinate-nucleotide adenylyltransferase: MXMO3_03056.
- NAD+ => NADP+. ATP + NAD+ <=> ADP + NADP+ (R00104, EC 2.7.1.23). Catalysed by NAD+ kinase: MXMO3_01648.
- NAD+ <=> NADP+. NADPH + NAD+ + H+ <=> NADP+ + NADH + H+ (R13176, EC 7.1.1.1). Catalysed by proton-translocating NAD(P)+ transhydrogenase subunit alpha: MXMO3_00759, MXMO3_00760; proton-translocating NAD(P)+ transhydrogenase subunit beta: MXMO3_00761.
- Nicotinamide D-ribonucleotide => Nicotinate D-ribonucleotide. Nicotinamide D-ribonucleotide + H2O <=> Nicotinate D-ribonucleotide + Ammonia (R02322, EC 3.5.1.42). Catalysed by nicotinamide-nucleotide amidase: MXMO3_02102.
- Nicotinamide D-ribonucleotide => Nicotinamide-beta-riboside. Nicotinamide D-ribonucleotide + H2O <=> Nicotinamide-beta-riboside + Orthophosphate (R02323, EC 3.1.3.5). Catalysed by 5'/3'-nucleotidase: MXMO3_02187; 5'-nucleotidase / UDP-sugar diphosphatase: MXMO3_00703.
- Nicotinamide-beta-riboside <=> Nicotinamide. Nicotinamide-beta-riboside + Orthophosphate <=> Nicotinamide + alpha-D-Ribose 1-phosphate (R02294, EC 2.4.2.1). Catalysed by purine-nucleoside phosphorylase: MXMO3_03123; purine-nucleoside phosphorylase: MXMO3_00433.

This pathway is Nicotinate and nicotinamide metabolism - Maritalea myrionectae.
KEGG pathway mmyr00760
Class: Metabolism > Metabolism of cofactors and vitamins

[Modules complete in this genome]
- NAD biosynthesis, aspartate => quinolinate => NAD (M00115)
